Organism: Sakesphorus luctuosus. Proteins placed by automatic annotation (unreviewed entries).

Sub-pathway: S-adenosyl-L-methionine from L-methionine
Step 1 of 1: methionine adenosyltransferase (EC 2.5.1.6). Genes: Mat1a (SAKLUC_R02488, A0A7K8YQ36), Mat2a_0 (SAKLUC_R08272, A0A7K8YYN2), Mat2a_1 (SAKLUC_R09280, A0A7K8Z6S2)
  L-methionine + ATP + H2O = S-adenosyl-L-methionine + phosphate + diphosphate [RHEA:21080]

Not placed at a step:
Other members. Genes: Mat2b (SAKLUC_R10613, A0A7K8Z2A4)

Pathway: S-adenosyl-L-methionine biosynthesis (amino-acid biosynthesis) in Sakesphorus luctuosus.
